L-cysteine biosynthesis in Sphingomonas sanxanigenens DSM 19645 = NX02

Class: Amino-acid biosynthesis. Proteins placed by automatic annotation (unreviewed entries).

Sub-pathway: L-cysteine from L-serine
Step 2 of 2: cysteine synthase (EC 2.5.1.47). Genes: NX02_10665 (W0A5D6)
  O-acetyl-L-serine + hydrogen sulfide = L-cysteine + acetate [RHEA:14829]
